Organism: Zea mays Ki11
Source: MaizeGDB_E2P2_Ki11 E2P2 pathway table (computationally predicted pathway/genome database)

Steps:
1. pyruvate + L-glutamate <=> L-alanine + 2-oxoglutarate (EC 2.6.1.2)
   enzyme: alanine transaminase, encoded by Zm00030ab028020, Zm00030ab048410, Zm00030ab109370, Zm00030ab118160, Zm00030ab225060, Zm00030ab225070, Zm00030ab233330, Zm00030ab315410, Zm00030ab329670, Zm00030ab367100

Genes (10): Zm00030ab028020, Zm00030ab048410, Zm00030ab109370, Zm00030ab118160, Zm00030ab225060, Zm00030ab225070, Zm00030ab233330, Zm00030ab315410, Zm00030ab329670, Zm00030ab367100

This is the pathway L-alanine biosynthesis II

Identifier: ALANINE-SYN2-PWY
Pathway class: L-alanine Biosynthesis
Evidence in the reference record: experimental

Summary (from the reference record of this pathway):
Not much was known about alanine metabolism in plants until fairly recently. It has been shown that alanine is produced in large amounts and becomes one of the most abundant amino acids in plant roots under hypoxic conditions, and that alanine concentration decreases after the plants were returned to normal oxygen conditions. It is hypothesized that during hypoxia, alanine production maybe an effective mechanism used by plants to conserve nitrogen and carbon atoms that otherwise would be lost by anaerobic fermentation. Upon return to normal oxygen conditions, alanine degradation releases the stored nitrogen and carbon pools. alanine:oxoglutarate aminotransferase (AOAT) catalyzes a reversible reaction that is involved in both biosynthesis and degradation of alanine. The Arabidopsis genome has a gene family of four AOAT genes. Two of them, AOAT1 and AOAT2 (GGAT1 and GGAT2, respectively) were shown, by in vitro assay using recombinant proteins, have four aminotransferase activities, namely glutamate:glyoxylate aminotransferase, alanine:glyoxylate aminotransferase, glutamate:pyruvate aminotransferase and AOAT. The two recombinant proteins exhibited very similar Km values towards amino acid substrates glutamate and alanine, as well as the oxoacid substrates glyoxylate, pyruvate and 2-oxoglutarate. Among the four enzyme activities, glutamate:glyoxylate aminotransferase and alanine:glyoxylate aminotransferase activities were most drastically reduced in the AOAT1 knock-out plants indicating AOAT1 is primarily involved in photorespiration. In agreement with this, the enzyme is located in peroxisomes. AOAT3 (AlaAT2) is predicted located in the mitochondrion. AOAT4 (AlaAT1) is located in the cytosol. Expression of these genes is induced under hypoxic conditions. Comparison of the AOAT4 knock-out mutants with wild type plants for alanine concentration changes over hypoxic stress and the subsequent recovery indicated that AOAT4 is primarily involved in alanine breakdown during recovery from low oxygen stress. Alanine biosynthesis under hypoxia does not require AOAT4 activity. The in vivo role of AOAT2 and AOAT3 is not clear. And it is not clear which AOAT contributes to alanine biosynthesis.
